Protein glycosylation in Streptomyces griseoloalbus

Class: Protein modification. Proteins placed by automatic annotation (unreviewed entries).

Other members. Genes: FHS32_003753 (A0A7W8BP42)
